Organism: Pistacia vera

Inferred computationally, by protein orthology, from the curated rice pathway; names of forms and residue numbers follow that pathway's proteins.

Steps, following the curated links (steps without a link are placed after those that make their inputs):

Step 1: dihydroneopterin aldolase
dihydroneopterin -> glycolaldehyde + 6-hydroxymethyl-dihydropterin
Compartment: cytosol
Enzyme or catalyst: LOC116138285, dihydroneopterin aldolase activity (EC 4.1.2.25)
Where:
  dihydroneopterin = 7,8-dihydroneopterin
Leads to: step 2

Step 2: 2-amino-4-hydroxy-6-hydroxymethyldihydropteridine pyrophosphokinase
6-hydroxymethyl-dihydropterin + ATP -> 2-amino-4-hydroxy-6-hydroxymethyl-7,8-dihydropteridine diphosphate + AMP
Compartment: cytosol
Enzyme or catalyst: LOC116132901, 2-amino-4-hydroxy-6-hydroxymethyldihydropteridine diphosphokinase activity (EC 2.7.6.3)
Where:
  2-amino-4-hydroxy-6-hydroxymethyl-7,8-dihydropteridine diphosphate = (2-amino-4-hydroxy-7,8-dihydropteridin-6-yl)methyl trihydrogen diphosphate
Leads to: step 3

Step 3: Dihydropteroate synthase
ABENZ + 2-amino-4-hydroxy-6-hydroxymethyl-7,8-dihydropteridine diphosphate -> 7,8-dihydropteroate + PPi
Compartment: cytosol
Enzyme or catalyst: dihydropteroate synthase, dihydropteroate synthase activity (EC 2.5.1.15)
Where:
  ABENZ = 4-aminobenzoic acid
  7,8-dihydropteroate = 7,8-dihydropteroic acid
  dihydropteroate synthase = any of LOC116132901, Homologues of vacuolar protein-sorting protein bro1 (LOC_OS10G35250.1)
  Homologues of vacuolar protein-sorting protein bro1 (LOC_OS10G35250.1) = any of EVM0020392, LOC116143939

Step 4: dihydrofolate reductase
DHF + NADPH + H+ -> NADP+ + THF
Compartment: cytosol
Enzyme or catalyst: LOC116127617, dihydrofolate reductase activity (EC 1.5.1.3)
Where:
  DHF = dihydrofolate(2-)
  THF = (6S)-5,6,7,8-tetrahydrofolate(2-)
Leads to: step 6, step 5
Leads on, in another pathway, to: Glycine hydroxymethyltransferase; Glycine hydroxymethyltransferase II

Step 5: tetrahydrofolate synthase
ATP + L-Glu + THF -> ADP + Pi + THF-L-glutamate
Compartment: cytosol
Enzyme or catalyst: tetrahydrofolate synthase, tetrahydrofolylpolyglutamate synthase activity (EC 6.3.2.17)
Where:
  L-Glu = L-glutamate(1-)
  THF-L-glutamate = 5,6,7,8-tetrahydrofolyl-L-glutamic acid
  tetrahydrofolate synthase = any of EVM0021724, EVM0006135, Homologues of Mur ligase family protein (LOC_OS10G40130.1)
  Homologues of Mur ligase family protein (LOC_OS10G40130.1) = any of LOC116127257, LOC116136846

Step 6: folylpolyglutamate synthetase
ATP + a tetrahydrofolate polyglutamate + L-Glu -> ADP + Pi + a tetrahydrofolate polyglutamate
Compartment: cytosol
Enzyme or catalyst: tetrahydrofolate synthase, tetrahydrofolylpolyglutamate synthase activity (EC 6.3.2.17)
Follows, from another pathway: Glycine hydroxymethyltransferase

Step 7: an N10-formyl-tetrahydrofolate+ADP+phosphate->a tetrahydrofolate polyglutamate+ATP+formate
an N10-formyl-tetrahydrofolate + ADP + Pi -> a tetrahydrofolate polyglutamate + ATP + HCOOH
Compartment: cytosol
Enzyme or catalyst: LOC116117128
Where:
  HCOOH = formate

Members (10): EVM0006135, EVM0020392, EVM0021724, LOC116117128, LOC116127257, LOC116127617, LOC116132901, LOC116136846, LOC116138285, LOC116143939

These steps make up the pathway: Tetrahydrofolate biosynthesis II
Plant Reactome R-PVE-1119523; GO: tetrahydrofolate biosynthetic process (GO:0046654)

Parent pathway: Cofactor biosyntheses